Organism: Endobacterium cereale. Proteins placed by automatic annotation (unreviewed entries).

Sub-pathway: L-serine from 3-phospho-D-glycerate
Step 1 of 3: phosphoglycerate dehydrogenase (EC 1.1.1.95). Genes: GAO09_28740 (A0A6A8AMQ3)
  (2R)-3-phosphoglycerate + NAD(+) = 3-phosphooxypyruvate + NADH + H(+) [RHEA:12641]
Step 2 of 3: phosphoserine transaminase (EC 2.6.1.52). Genes: GAO09_28745 (A0A6A8AFY3)
  O-phospho-L-serine + 2-oxoglutarate = 3-phosphooxypyruvate + L-glutamate [RHEA:14329]
Step 3 of 3: phosphoserine phosphatase (EC 3.1.3.3). Genes: serB (GAO09_14490, A0A6A8A972)
  O-phospho-L-serine + H2O = L-serine + phosphate [RHEA:21208]
  O-phospho-D-serine + H2O = D-serine + phosphate [RHEA:24873]

Pathway: L-serine biosynthesis (amino-acid biosynthesis) in Endobacterium cereale.
